Organism: Magnolia biondii
Source: MapMan bin assignment (PLAZA 5.0)

Co-regulator (1):
MBI12_g10423_MAGBIO

BHLH-Ib-class regulator (2):
MBI13_g17980_MAGBIO, MBI19_g25616_MAGBIO

MapMan bin: Nutrient uptake > metal homeostasis > copper > regulation
Identifier: 25.4.3.1
Parent bin: Nutrient uptake > metal homeostasis > copper
Child terms with annotated genes: Nutrient uptake > metal homeostasis > copper > regulation > copper homeostasis co-regulator (KIN17) (1); Nutrient uptake > metal homeostasis > copper > regulation > bHLH-Ib-class iron/copper homeostasis regulator (2)
